# Flagellar assembly - Burkholderia savannae
KEGG pathway bsav02040
Organism: Burkholderia savannae (Prokaryotes > Bacteria > Betaproteobacteria > Burkholderia)
Genes are placed on KEGG's reference pathway by orthology. The organism may not use every step.
Class: Cellular Processes > Cell motility

Genes:
WS86_18050: flagellar hook-basal body protein FliE [K02408]
WS86_18055: flagellar M-ring protein FliF [K02409]
fliG (WS86_18060): flagellar motor switch protein G [K02410]
WS86_18065: flagellar assembly protein FliH [K02411]
WS86_18070: flagellar protein export ATPase FliI [K02412; EC 7.4.2.8]
WS86_18075: flagellar export protein FliJ [K02413]
WS86_18080: flagellar hook-length control protein FliK [K02414]
WS86_00675: flagellar basal body-associated protein FliL [K02415]
fliM (WS86_00670): flagellar motor switch protein FliM [K02416]
WS86_00665: flagellar motor switch protein FliN [K02417]
WS86_00660: flagellar biosynthesis protein FliO [K02418]
fliP (WS86_00655): flagellar biosynthesis protein flip [K02419]
WS86_00650: flagellar biosynthetic protein FliQ [K02420]
WS86_00645: flagellar biosynthetic protein FliR [K02421]
WS86_01520: flagellar biosynthesis protein FlhA [K02400]
WS86_01515: flagellar biosynthetic protein FlhB [K02401]
WS86_17785: flagellar biosynthesis protein FlgA [K02386]
flgB (WS86_17780): flagellar biosynthesis protein FlgB [K02387]
flgC (WS86_17775): flagellar basal-body rod protein FlgC [K02388]
WS86_17770: flagellar biosynthesis protein FlgD [K02389]
flgE (WS86_17765): flagellar biosynthesis protein FlgE [K02390]
flgF (WS86_17760): flagellar biosynthesis protein FlgF [K02391]
flgG (WS86_17755): flagellar basal-body rod protein FlgG [K02392]
WS86_17750: flagellar biosynthesis protein FlgH [K02393]
WS86_17745: flagellar biosynthesis protein FlgI [K02394]
flgJ (WS86_17740): flagellar biosynthesis protein FlgJ [K02395]
flgK (WS86_17730): flagellar biosynthesis protein FlgK [K02396]
flgL (WS86_17725): flagellar biosynthesis protein FlgL [K02397]
WS86_01390: flagellin [K02406]
WS86_23045: flagellar hook protein FliD [K02407]
WS86_01385: flagellar hook protein FliD [K02407]
WS86_18045: flagellar protein FliS [K02422]
WS86_18040: flagellar biosynthesis protein FliT [K02423]
WS86_01380: flagellar protein FliT [K02423]
WS86_01440: flagellar motor stator protein MotA [K02556]
WS86_01445: flagellar motor protein MotB [K02557]
WS86_17790: flagellar biosynthesis anti-sigma factor FlgM [K02398]
WS86_17795: flagellar biosynthesis protein FlgN [K02399]
WS86_05210: cysteine ABC transporter substrate-binding protein [K02424]
WS86_10335: cysteine ABC transporter substrate-binding protein [K02424]
WS86_18485: RNA polymerase subunit sigma [K03086]
WS86_27875: RNA polymerase subunit sigma [K03086]
WS86_01430: transcriptional regulator [K02403]
WS86_04395: transcriptional regulator [K02403]
WS86_01435: transcriptional regulator [K02402]
WS86_16195: RNA polymerase sigma-54 factor [K03092]
WS86_01535: RNA polymerase subunit sigma-70 [K02405]
